TCA cycle in Yoonia vestfoldensis SMR4r

Genome GCF_002158905.1 (Alphaproteobacteria); 11 of 16 orthologous groups present.

- GltA, Citrate synthase (COG0372; EC 2.3.3.16): LOKVESSMR4R_RS06145 (WP_087206766.1, 431 aa)
  oxaloacetate + acetyl-CoA + H2O = citrate + CoA + H(+)
- AcnA, Aconitase A (COG1048; EC 4.2.1.3): LOKVESSMR4R_RS08660 (WP_087207543.1, 925 aa)
  citrate = D-threo-isocitrate
- Icd, Isocitrate dehydrogenase (COG0538; EC 1.1.1.42): LOKVESSMR4R_RS06515 (WP_087206831.1, 402 aa)
  D-threo-isocitrate + NADP(+) = 2-oxoglutarate + CO2 + NADPH
- LeuB, Isocitrate dehydrogenase (COG0473; EC 1.1.1.42): LOKVESSMR4R_RS09245 (WP_269466935.1, 359 aa), LOKVESSMR4R_RS13550 (WP_087209337.1, 367 aa)
  D-threo-isocitrate + NADP(+) = 2-oxoglutarate + CO2 + NADPH
- SucA, 2-oxoglutarate dehydrogenase complex, dehydrogenase (E1) component (COG0567; EC 1.2.4.2): LOKVESSMR4R_RS13975 (WP_087209527.1, 987 aa)
  N(6)-[(R)-lipoyl]-L-lysyl-[protein] + 2-oxoglutarate + H(+) = N(6)-[(R)-S(8)-succinyldihydrolipoyl]-L-lysyl-[protein] + CO2
- SucD, Succinyl-CoA synthetase, alpha subunit (COG0074; EC 6.2.1.5): LOKVESSMR4R_RS13970 (WP_087209525.1, 293 aa)
  succinate + ATP + CoA = succinyl-CoA + ADP + phosphate
- SucC, Succinyl-CoA synthetase, beta subunit (COG0045; EC 6.2.1.5): LOKVESSMR4R_RS13965 (WP_087209522.1, 397 aa)
  succinate + ATP + CoA = succinyl-CoA + ADP + phosphate
- SdhA, Succinate dehydrogenase, flavoprotein subunit (COG1053; EC 1.3.5.1): LOKVESSMR4R_RS13915 (WP_087209503.1, 601 aa)
  a quinone + succinate = fumarate + a quinol
- SdhB/FrdB, Succinate dehydrogenase, Fe-S protein subunit (COG0479; EC 1.3.5.1): LOKVESSMR4R_RS13895 (WP_087209492.1, 259 aa)
  a quinone + succinate = fumarate + a quinol
- FumC, Fumarase hydratase, class II (COG0114; EC 4.2.1.2): LOKVESSMR4R_RS06640 (WP_087206865.1, 463 aa)
  (S)-malate = fumarate + H2O
- Mdh, Malate dehydrogenase (COG0039; EC 1.1.1.37): LOKVESSMR4R_RS13960 (WP_087213282.1, 320 aa)
  (S)-malate + NAD(+) = oxaloacetate + NADH + H(+)
Not found in this genome: AcnB (COG1049), IcdM (COG2838), TtdA (COG1951), FumA (COG1838), AllD (COG2055)
